Sulfur metabolism in Nocardia inohanensis NBRC 100128
Subsystem of EMBL GEMs Nocardia inohanensis NBRC 100128, a genome-scale metabolic model of Nocardia inohanensis NBRC 100128. It holds 4 reactions and 4 genes.
The model file names no subsystems; reactions are grouped by the subsystem or pathway that their identifiers have in BiGG, VMH, KEGG or MetaCyc, so a group may be only a fragment of its pathway.

1. FMNH2 dependent monooxygenase
   Reduced FMN + O2 + Taurine => Aminoacetaldehyde + FMN + H+ + H2O + Sulfite  (cytosol)
   Genes: WP_067829226.1

2. Aminoacetaldehyde oxidation
   Aminoacetaldehyde + H2O + NAD+ => Glycine + 2 H+ + NADH  (cytosol)
   Genes: WP_067821306.1

3. MSHAMID
   H2O + Bimane conjugated mycothiol (mtb) => 1D-myo-inositol 2-deoxy-D-glucopyranoside + Acetyl-cystine-bimane  (cytosol)
   Genes: WP_067816878.1

4. Mycothiol synthase
   Acetyl-CoA + Cys-1D-myo-inositol 2-deoxy-D-glucopyranoside => CoA + Mycothiol (reduced)  (cytosol)
   Genes: WP_084523203.1

Genes: WP_067821306.1, WP_067829226.1, WP_067816878.1, WP_084523203.1